Nitrogen metabolism in Virgibacillus alimentarius J18T
Subsystem of EMBL GEMs Virgibacillus alimentarius J18T, a genome-scale metabolic model of Virgibacillus alimentarius J18T. It holds 8 reactions and 4 genes.
The model file names no subsystems; reactions are grouped by the subsystem or pathway that their identifiers have in BiGG, VMH, KEGG or MetaCyc, so a group may be only a fragment of its pathway.

reaction | equation | compartment | EC | gene rule | PMID
ALLTN: Allantoinase | Allantoin + H2O -> Allantoate + H+ | cytosol | 3.5.2.5 | WP_029267062.1 | -
CBMKr: Carbamate kinase | ATP + CO2 + Ammonium <-> ADP + Carbamoyl phosphate + 2 H+ | cytosol | 2.7.2.2 | WP_029268256.1 | -
NO3R2bpp: Nitrate reductase (Menaquinol-8) (periplasm) | Menaquinol 8 [cytosol] + Nitrate [periplasm] -> Menaquinone 8 [cytosol] + H2O [periplasm] + Nitrite [periplasm] | several | 1.7.99.4 | - | -
NTRIR3pp: Nitrite Reductase (Ubiquinole-8, periplasm) | 3 Ubiquinol-8 [cytosol] + 2 H+ [periplasm] + Nitrite [periplasm] -> 3 Ubiquinone-8 [cytosol] + 2 H2O [periplasm] + Ammonium [periplasm] | several | - | - | -
NTRIR4pp: Nitrite Reductase (Menaquinole-8, periplasm) | 3 Menaquinol 8 [cytosol] + 2 H+ [periplasm] + Nitrite [periplasm] -> 3 Menaquinone 8 [cytosol] + 2 H2O [periplasm] + Ammonium [periplasm] | several | - | - | -
NODOx: Nitric oxide dioxygenase | NADH + 2 Nitric oxide + 2 O2 -> H+ + NAD+ + 2 Nitrate | cytosol | 1.14.12.17 | WP_029268733.1 or WP_029269591.1 | -
NODOy: Nitric oxide dioxygenase | NADPH + 2 Nitric oxide + 2 O2 -> H+ + NADP+ + 2 Nitrate | cytosol | 1.14.12.17 | WP_029268733.1 or WP_029269591.1 | -
UGLYCH: Ureidoglycolate hydrolase | 2 H+ + H2O + (-)-Ureidoglycolate -> CO2 + Glyoxylate + 2 Ammonium | cytosol | 3.5.3.19 | - | -